EMBL GEMs Bifidobacterium biavatii DSM 23969: Folate Metabolism
Organism: Bifidobacterium biavatii DSM 23969
7 reactions and 5 genes.
The model file names no subsystems; reactions are grouped by the subsystem or pathway that their identifiers have in BiGG, VMH, KEGG or MetaCyc, so a group may be only a fragment of its pathway.

1. Folate reductase, EC 1.5.1.3
   NADPH + Folate -> 7,8-Dihydrofolate + NADP+  (cytosol)
   Genes: WP_033495353.1

2. Formate-tetrahydrofolate ligase, EC 6.3.4.3
   ATP + Formate + 5,6,7,8-Tetrahydrofolate -> 10-Formyltetrahydrofolate + ADP + Phosphate  (cytosol)
   Genes: WP_081892356.1

3. Methenyltetrahydrofolate cyclohydrolase, EC 3.5.4.9
   H2O + 5,10-Methenyltetrahydrofolate <-> 10-Formyltetrahydrofolate + H+  (cytosol)
   Genes: WP_033494769.1 or WP_081892356.1

4. Glycolaldehyde dehydrogenase, EC 1.2.1.21
   Glycolaldehyde + H2O + NAD+ -> Glycolate + 2 H+ + NADH  (cytosol)
   Genes: WP_033492366.1 or WP_033494968.1

5. Methylenetetrahydrofolate dehydrogenase (NADP), EC 1.5.1.5
   5,10-Methylenetetrahydrofolate + NADP+ <-> 5,10-Methenyltetrahydrofolate + NADPH  (cytosol)
   Genes: WP_033494769.1

6. Methylenetetrahydrofolate dehydrogenase  NAD, EC 1.5.1.15
   5,10-Methylenetetrahydrofolate + NAD+ -> 5,10-Methenyltetrahydrofolate + NADH  (cytosol)
   Genes: WP_033494769.1

7. 5 10 methylenetetrahydrofolatereductase  NADPH, EC 1.5.1.20
   2 H+ + 5,10-Methylenetetrahydrofolate + NADPH -> 5-Methyltetrahydrofolate + NADP+  (cytosol)